A KEGG organism pathway
Organism: Azospirillum argentinense (Prokaryotes > Bacteria > Alphaproteobacteria > Azospirillum)
The steps and any description are KEGG's general ones. This genome's genes are matched to them by orthology.

Reaction sequence 1:
1) Pyruvate + Thiamin diphosphate => 2-(alpha-Hydroxyethyl)thiamine diphosphate. Pyruvate + Thiamin diphosphate <=> 2-(alpha-Hydroxyethyl)thiamine diphosphate + CO2 (R00014, EC 1.2.4.1). Catalysed by pyruvate dehydrogenase E1 component subunit alpha: pdhA (D3093_16330); pyruvate dehydrogenase E1 component subunit beta: D3093_16335; pyruvate dehydrogenase E1 component: D3093_23670.
2) 2-(alpha-Hydroxyethyl)thiamine diphosphate + Enzyme N6-(lipoyl)lysine <=> [Dihydrolipoyllysine-residue acetyltransferase] S-acetyldihydrolipoyllysine + Thiamin diphosphate (R03270, EC 1.2.4.1). Catalysed by pyruvate dehydrogenase E1 component subunit alpha: pdhA; pyruvate dehydrogenase E1 component subunit beta: D3093_16335; pyruvate dehydrogenase E1 component: D3093_23670.
3) [Dihydrolipoyllysine-residue acetyltransferase] S-acetyldihydrolipoyllysine <=> Acetyl-CoA + Enzyme N6-(dihydrolipoyl)lysine. Acetyl-CoA + Enzyme N6-(dihydrolipoyl)lysine <=> CoA + [Dihydrolipoyllysine-residue acetyltransferase] S-acetyldihydrolipoyllysine (R02569, EC 2.3.1.12). Catalysed by pyruvate dehydrogenase E2 component (dihydrolipoyllysine-residue acetyltransferase): D3093_31050, D3093_13000, D3093_16340.
- Alternative to steps 1-3: Pyruvate => Acetyl-CoA. Pyruvate + CoA + NAD+ <=> Acetyl-CoA + CO2 + NADH + H+ (R00209, EC 1.2.1.104). Catalysed by pyruvate dehydrogenase E1 component subunit alpha: pdhA; pyruvate dehydrogenase E1 component subunit beta: D3093_16335; pyruvate dehydrogenase E1 component: D3093_23670; dihydrolipoyl dehydrogenase: D3093_07135, lpdA (D3093_16345); pyruvate dehydrogenase E2 component (dihydrolipoyllysine-residue acetyltransferase): D3093_31050, D3093_13000, D3093_16340. Alternatively: 2 Reduced ferredoxin + Acetyl-CoA + CO2 + 2 H+ <=> 2 Oxidized ferredoxin + Pyruvate + CoA (R01196, EC 1.2.7.11). Catalysed by 2-oxoglutarate/2-oxoacid ferredoxin oxidoreductase subunit alpha: D3093_10500; 2-oxoglutarate/2-oxoacid ferredoxin oxidoreductase subunit beta: D3093_10495.
4) Enzyme N6-(dihydrolipoyl)lysine <=> Enzyme N6-(lipoyl)lysine. Enzyme N6-(dihydrolipoyl)lysine + NAD+ <=> Enzyme N6-(lipoyl)lysine + NADH + H+ (R07618, EC 1.8.1.4). Catalysed by dihydrolipoyl dehydrogenase: D3093_07135, lpdA.

Reaction sequence 2:
1) Acetyl-CoA <=> Acetyl phosphate. Acetyl-CoA + Orthophosphate <=> CoA + Acetyl phosphate (R00230, EC 2.3.1.8). Catalysed by phosphate acetyltransferase: D3093_03685, D3093_29175, D3093_26945, D3093_06590.
2) Acetyl phosphate <=> Acetate. ATP + Acetate <=> ADP + Acetyl phosphate (R00315, EC 2.7.2.1). Catalysed by acetate kinase: D3093_03680, D3093_06585, D3093_26950.

Reaction sequence 3:
1) Phosphoenolpyruvate + CO2 => Oxaloacetate. Orthophosphate + Oxaloacetate <=> H2O + Phosphoenolpyruvate + CO2 (R00345, EC 4.1.1.31). Catalysed by phosphoenolpyruvate carboxylase: D3093_27370.
2) Oxaloacetate <=> (S)-Malate. (S)-Malate + NAD+ <=> Oxaloacetate + NADH + H+ (R00342, EC 1.1.1.37). Catalysed by malate dehydrogenase: mdh (D3093_11490).

Reaction sequence 4:
1) (S)-Malate <=> Pyruvate + CO2. (S)-Malate + NADP+ <=> Pyruvate + CO2 + NADPH + H+ (R00216, EC 1.1.1.40). Catalysed by malate dehydrogenase (oxaloacetate-decarboxylating)(NADP+): D3093_09270, D3093_17835.
2) Pyruvate <=> Phosphoenolpyruvate. ATP + Pyruvate + Orthophosphate <=> AMP + Phosphoenolpyruvate + Diphosphate (R00206, EC 2.7.9.1). Catalysed by pyruvate, orthophosphate dikinase: D3093_01940, D3093_27670.

Further reactions:
- Phosphoenolpyruvate => Pyruvate. ATP + Pyruvate <=> ADP + Phosphoenolpyruvate (R00200, EC 2.7.1.40). Catalysed by pyruvate kinase: pyk (D3093_00765), pyk (D3093_01930), pyk (D3093_15475), pyk (D3093_29915).
- Acetyl phosphate => Acetate. Acetyl phosphate + H2O <=> Acetate + Orthophosphate (R00317, EC 3.6.1.7). Catalysed by acylphosphatase: D3093_27270.
- Acetyl-CoA + Formate <=> Pyruvate. Acetyl-CoA + Formate <=> CoA + Pyruvate (R00212, EC 2.3.1.54). Catalysed by formate C-acetyltransferase: pflB (D3093_17805), pflB (D3093_29955).
- Acetate <=> Acetyl adenylate. ATP + Acetate <=> Diphosphate + Acetyl adenylate (R00316, EC 6.2.1.1). Catalysed by acetyl-CoA synthetase: acs (D3093_10975), D3093_22175, D3093_25775.
- Acetyl adenylate <=> Acetyl-CoA. Acetyl adenylate + CoA <=> AMP + Acetyl-CoA (R00236, EC 6.2.1.1). Catalysed by acetyl-CoA synthetase: acs, D3093_22175, D3093_25775.
- Acetyl-CoA => Acetoacetyl-CoA. 2 Acetyl-CoA <=> CoA + Acetoacetyl-CoA (R00238, EC 2.3.1.9). Catalysed by acetyl-CoA C-acetyltransferase: D3093_32030, D3093_25825, D3093_27070.
- Acetyl-CoA => (R)-2-Hydroxybutane-1,2,4-tricarboxylate. Acetyl-CoA + H2O + 2-Oxoglutarate <=> (R)-2-Hydroxybutane-1,2,4-tricarboxylate + CoA (R00271, EC 2.3.3.14). Catalysed by homocitrate synthase NifV: nifV (D3093_13575).
- Acetyl-CoA => (S)-Malate. (S)-Malate + CoA <=> Acetyl-CoA + H2O + Glyoxylate (R00472, EC 2.3.3.9). Catalysed by malate synthase: D3093_07855, D3093_13510.
- Pyruvate => Acetate. Pyruvate + Ubiquinone + H2O <=> Acetate + Ubiquinol + CO2 (R03145, EC 1.2.5.1). Catalysed by pyruvate dehydrogenase (quinone): D3093_28950.
- Acetate <=> Acetyl-CoA. Succinyl-CoA + Acetate <=> Acetyl-CoA + Succinate (R10343, EC 2.8.3.18). Catalysed by succinyl-CoA:acetate CoA-transferase: D3093_23910.
- Acetyl-CoA => Malonyl-CoA. ATP + Acetyl-CoA + HCO3- <=> ADP + Orthophosphate + Malonyl-CoA (R00742, EC 6.4.1.2). Catalysed by acetyl-CoA carboxylase, biotin carboxylase subunit: accC (D3093_06090); acetyl-CoA carboxylase carboxyl transferase subunit alpha: D3093_07840; acetyl-CoA carboxylase carboxyl transferase subunit beta: D3093_08440; acetyl-CoA carboxylase biotin carboxyl carrier protein: accB (D3093_06095).
- Acetyl-CoA => alpha-Isopropylmalate. alpha-Isopropylmalate + CoA <=> Acetyl-CoA + 3-Methyl-2-oxobutanoic acid + H2O (R01213, EC 2.3.3.13). Catalysed by 2-isopropylmalate synthase: leuA (D3093_06235), D3093_12420.
- (R)-Lactate => Pyruvate. (R)-Lactate + 2 Ferricytochrome c <=> Pyruvate + 2 Ferrocytochrome c + 2 H+ (R00197, EC 1.1.2.4). Catalysed by D-lactate dehydrogenase (cytochrome): D3093_06315.
- (R)-Lactate => Pyruvate. (R)-Lactate + Acceptor <=> Pyruvate + Reduced acceptor (R00297, EC 1.1.99.6). Catalysed by D-lactate dehydrogenase: D3093_25340.
- Phosphoenolpyruvate => Pyruvate. Nucleoside triphosphate + Pyruvate <=> NDP + Phosphoenolpyruvate (R02320, EC 2.7.1.40). Catalysed by pyruvate kinase: pyk.
- Oxaloacetate <=> Phosphoenolpyruvate. GTP + Oxaloacetate <=> GDP + Phosphoenolpyruvate + CO2 (R00431, EC 4.1.1.32). Catalysed by phosphoenolpyruvate carboxykinase (GTP): D3093_20030.
- Oxaloacetate <=> Phosphoenolpyruvate. ITP + Oxaloacetate <=> IDP + Phosphoenolpyruvate + CO2 (R00726, EC 4.1.1.32). Catalysed by phosphoenolpyruvate carboxykinase (GTP): D3093_20030.
- (S)-Malate <=> Fumarate. (S)-Malate <=> Fumarate + H2O (R01082, EC 4.2.1.2). Catalysed by fumarate hydratase, class I: D3093_02265; fumarate hydratase, class II: fumC (D3093_00040), fumC (D3093_14105).
- (S)-Lactate <=> Pyruvate. (S)-Lactate + NAD+ <=> Pyruvate + NADH + H+ (R00703, EC 1.1.1.27). Catalysed by L-lactate dehydrogenase: D3093_09450.
- Acetaldehyde <=> Acetyl-CoA. Acetaldehyde + CoA + NAD+ <=> Acetyl-CoA + NADH + H+ (R00228, EC 1.2.1.10). Catalysed by acetaldehyde dehydrogenase / alcohol dehydrogenase: D3093_28850.
- Acetaldehyde <=> Acetate. Acetaldehyde + NAD+ + H2O <=> Acetate + NADH + H+ (R00710, EC 1.2.1.3). Catalysed by aldehyde dehydrogenase (NAD+): D3093_24255, D3093_24640, D3093_25815, D3093_27530.
- Acetaldehyde <=> Acetate. Acetaldehyde + NADP+ + H2O <=> Acetate + NADPH + H+ (R00711, EC 1.2.1.-). Catalysed by aldehyde dehydrogenase: D3093_12360.
- Ethanol <=> Acetaldehyde. Ethanol + NAD+ <=> Acetaldehyde + NADH + H+ (R00754, EC 1.1.1.1). Catalysed by S-(hydroxymethyl)glutathione dehydrogenase / alcohol dehydrogenase: D3093_18425; acetaldehyde dehydrogenase / alcohol dehydrogenase: D3093_28850.
- (R)-S-Lactoylglutathione => (R)-Lactate. (R)-S-Lactoylglutathione + H2O <=> Glutathione + (R)-Lactate (R01736, EC 3.1.2.6). Catalysed by hydroxyacylglutathione hydrolase: gloB (D3093_14715), D3093_21675.
- (R)-Lactaldehyde <=> Methylglyoxal. (R)-Lactaldehyde + NAD+ <=> Methylglyoxal + NADH + H+ (R02527, EC 1.1.1.79). Catalysed by glyoxylate/hydroxypyruvate reductase: D3093_07300.
- (R)-S-Lactoylglutathione <=> Methylglyoxal. (R)-S-Lactoylglutathione <=> Glutathione + Methylglyoxal (R02530, EC 4.4.1.5). Catalysed by lactoylglutathione lyase: gloA (D3093_01315), D3093_28220.
- Ethanol <=> Acetaldehyde. Ethanol + 2 Ferricytochrome c <=> 2 Ferrocytochrome c + Acetaldehyde + 2 H+ (R05198, EC 1.1.2.8). Catalysed by alcohol dehydrogenase (cytochrome c): D3093_30830, D3093_06830.

Compounds on the reference map, across all species:
Pyruvate; Acetyl-CoA; Acetate; Oxaloacetate; Succinate; Formate; Thiamin diphosphate; Phosphoenolpyruvate; Malonyl-CoA; Acetaldehyde; Fumarate; (S)-Malate; (S)-Lactate; Acetyl phosphate; (R)-Lactate; Acetoacetyl-CoA; (S)-Lactaldehyde; Ethanol; Methylglyoxal; (R)-Lactaldehyde; (R)-2-Hydroxybutane-1,2,4-tricarboxylate; (R)-2-Ethylmalate; alpha-Isopropylmalate; Acetylenedicarboxylate; (R)-S-Lactoylglutathione; 2-Hydroxyethylenedicarboxylate; 2-(alpha-Hydroxyethyl)thiamine diphosphate; Acetyl adenylate; 2-Propylmalate; Enzyme N6-(lipoyl)lysine; Enzyme N6-(dihydrolipoyl)lysine; [Dihydrolipoyllysine-residue acetyltransferase] S-acetyldihydrolipoyllysine

Name of this pathway: Pyruvate metabolism - Azospirillum argentinense
KEGG pathway aare00620
Class: Metabolism > Carbohydrate metabolism

Modules complete in this genome:
- Phosphate acetyltransferase-acetate kinase pathway, acetyl-CoA => acetate (M00579)
- CAM (Crassulacean acid metabolism), dark (M00168)
- Pyruvate oxidation, pyruvate => acetyl-CoA (M00307)
- CAM (Crassulacean acid metabolism), light (M00169)

Related pathways:
- Glycolysis / Gluconeogenesis; Citrate cycle (TCA cycle); Fatty acid biosynthesis; Alanine, aspartate and glutamate metabolism; Glycine, serine and threonine metabolism; Valine, leucine and isoleucine biosynthesis; Lysine biosynthesis; Glyoxylate and dicarboxylate metabolism; Propanoate metabolism; Butanoate metabolism; Nicotinate and nicotinamide metabolism
